Phospholipid metabolism in Hymenobacter lutimineralis

Class: Lipid metabolism. Proteins placed by automatic annotation (unreviewed entries).

Member: acyl phosphate:glycerol-3-phosphate acyltransferase (EC 2.3.1.275). Genes: plsY (FY528_16270, A0A5D6UWS5)
  an acyl phosphate + sn-glycerol 3-phosphate = a 1-acyl-sn-glycero-3-phosphate + phosphate [RHEA:34075]
Member: phosphate acyltransferase (EC 2.3.1.274). Genes: plsX (FY528_19955, A0A5D6UU42)
  a fatty acyl-[ACP] + phosphate = an acyl phosphate + holo-[ACP] [RHEA:42292]
